Methylglyoxal degradation in Bordetella genomosp. 9

Class: Secondary metabolite metabolism. Proteins placed by automatic annotation (unreviewed entries).

Sub-pathway: (R)-lactate from methylglyoxal
Step 1 of 2: lactoylglutathione lyase (EC 4.4.1.5). Genes: CAL13_16390 (A0A1W6Z2U9), CAL26_05690 (A0A261RPU5)
  (R)-S-lactoylglutathione = methylglyoxal + glutathione [RHEA:19069]
Step 2 of 2: hydroxyacylglutathione hydrolase (EC 3.1.2.6). Genes: gloB (CAL13_17915, A0A1W6Z696), gloB (CAL26_23280, A0A261R9N6)
  an S-(2-hydroxyacyl)glutathione + H2O = a 2-hydroxy carboxylate + glutathione + H(+) [RHEA:21864]
